Organism: Mus musculus (translated from human by orthology)
Evidence: text mining, prediction, high-throughput screens or automatic expansion of pathway diagrams; not curated as such by hand

Text-mined or predicted regulation:
Transcription factors without a cited paper, each regulates transcription of [this gene product]: Ctcf, E2f4, Egr1, Ets1, Foxa1, Foxp1, Gata2, Spi1, Stat1, Tfap2c, Znf263 [PAZAR, DoRothEA confidence D]; Foxj2, Kmt2b [ReMap, DoRothEA confidence D]; Gata1, Nrf1 [ENCODE-proximal]

Target: Cbll1
Identifier: Q9JIY2
Protein name: E3 ubiquitin-protein ligase Hakai